Lipoprotein biosynthesis (N-acyl transfer) in Pedobacter endophyticus

Class: Protein modification. Proteins placed by automatic annotation (unreviewed entries).

Member: apolipoprotein N-acyltransferase (EC 2.3.1.269). Genes: lnt (IZT61_10235, A0A7S9L3H7)
  N-terminal S-1,2-diacyl-sn-glyceryl-L-cysteinyl-[lipoprotein] + a glycerophospholipid = N-acyl-S-1,2-diacyl-sn-glyceryl-L-cysteinyl-[lipoprotein] + a 2-acyl-sn-glycero-3-phospholipid + H(+) [RHEA:48228]
